Pathway: Biosynthesis of various siderophores - Pseudomonas chlororaphis PA23
KEGG pathway pch00975
Organism: Pseudomonas chlororaphis PA23 (Prokaryotes > Bacteria > other Gammaproteobacteria > Pseudomonas)
Derived from the reference map by orthology, which does not show that the pathway is active here.
Class: Metabolism > Biosynthesis of other secondary metabolites

Reactions
- 2-[(2-Aminoethylcarbamoyl)methyl]-2-hydroxybutanedioate => 2-[(L-Alanin-3-ylcarbamoyl)methyl]-3-(2-aminoethylcarbamoyl)-2-hydroxypropanoate. ATP + 2-[(2-Aminoethylcarbamoyl)methyl]-2-hydroxybutanedioate + L-2,3-Diaminopropanoate <=> AMP + Diphosphate + 2-[(L-Alanin-3-ylcarbamoyl)methyl]-3-(2-aminoethylcarbamoyl)-2-hydroxypropanoate (R12311, EC 6.3.2.55). Catalysed by 2-[(L-alanin-3-ylcarbamoyl)methyl]-3-(2-aminoethylcarbamoyl)-2-hydroxypropanoate/diaminobutyryl-citryl-ethanolamine synthase: EY04_15705.
- Links L-Aspartate 4-semialdehyde and L-2,4-Diaminobutanoate. L-Glutamate + L-Aspartate 4-semialdehyde <=> 2-Oxoglutarate + L-2,4-Diaminobutanoate (R06977, EC 2.6.1.76). Catalysed by diaminobutyrate-2-oxoglutarate transaminase: EY04_15725, EY04_21185.

Other genes on the map
- EY04_15695: AcsA protein [K23375; EC 6.3.2.56, 6.3.2.-]
- EY04_15720: AcsD protein [K28704; EC 6.3.2.-]
- EY04_15715: diaminopimelate decarboxylase [K28705; EC 4.1.1.-]

Modules complete in this genome
- Achromobactin biosynthesis, serine + citrate => achromobactin (M01058)
